DNA replication in Kribbella pittospori

Class: Genetic information processing. Proteins placed by automatic annotation (unreviewed entries).

Member: ribonucleoside-diphosphate reductase (EC 1.17.4.1). Genes: E0H73_14680 (A0A4R0KP25), E0H73_14685 (A0A4R0KPQ4)
  a 2'-deoxyribonucleoside 5'-diphosphate + [thioredoxin]-disulfide + H2O = a ribonucleoside 5'-diphosphate + [thioredoxin]-dithiol [RHEA:23252]
